A KEGG organism pathway
Organism: Neodiprion lecontei (redheaded pine sawfly) (Eukaryotes > Animals > Insects > Hymenoptera)
Projected from a reference pathway through KEGG orthologs, so not all of it need apply to this organism.

[Reactions]
  1-Methylxanthine => 1-Methyluric acid. 1-Methylxanthine + H2O + Oxygen <=> 1-Methyluric acid + Hydrogen peroxide (R07942, EC 1.17.3.2). Catalysed by xanthine dehydrogenase/oxidase: 107217249, ry (107227130).
  1,3,7-Trimethyluric acid => 3,6,8-Trimethylallantoin. 1,3,7-Trimethyluric acid + Oxygen + 2 H2O <=> 3,6,8-Trimethylallantoin + CO2 + Hydrogen peroxide (R07981, EC 1.7.3.3). Catalysed by urate oxidase: 107225606.
  1,7-Dimethylxanthine => 1,7-Dimethyluric acid. 1,7-Dimethylxanthine + Oxygen + H2O <=> 1,7-Dimethyluric acid + Hydrogen peroxide (R07977, EC 1.17.3.2). Catalysed by xanthine dehydrogenase/oxidase: 107217249, ry.
  Theobromine => 3,7-Dimethyluric acid. Theobromine + H2O + Oxygen <=> 3,7-Dimethyluric acid + Hydrogen peroxide (R07978, EC 1.17.3.2). Catalysed by xanthine dehydrogenase/oxidase: 107217249, ry.
  7-Methylxanthine => 7-Methyluric acid. 7-Methylxanthine + Oxygen + H2O <=> 7-Methyluric acid + Hydrogen peroxide (R07979, EC 1.17.3.2). Catalysed by xanthine dehydrogenase/oxidase: 107217249, ry.

The pathway described above: Caffeine metabolism - Neodiprion lecontei (redheaded pine sawfly)
KEGG pathway nlo00232
Class: Metabolism > Biosynthesis of other secondary metabolites
